Pathway: Biosynthesis of various plant secondary metabolites - Staphylococcus kloosii
KEGG pathway skl00999
Organism: Staphylococcus kloosii (Prokaryotes > Bacteria > Bacilli > Staphylococcus)
Genes are placed on KEGG's reference pathway by orthology. The organism may not use every step.
Class: Metabolism > Biosynthesis of other secondary metabolites

## Reactions
  L-Methionine => S-Adenosyl-L-methionine. Orthophosphate + Diphosphate + S-Adenosyl-L-methionine <=> ATP + L-Methionine + H2O (R00177, EC 2.5.1.6). Catalysed by S-adenosylmethionine synthetase: C7J89_07000.
  3-Dehydroshikimate => 3,5-Dehydroshikimate. 3-Dehydroshikimate + NADP+ <=> 3,5-Dehydroshikimate + NADPH + H+ (R12885, EC 1.1.1.25). Catalysed by shikimate dehydrogenase: aroE (C7J89_07900).
